# Protein modification > glycosylation > N-linked glycosylation > oligosaccharyl transferase (OST) complex > component STT3

Organism: Dioscorea dumetorum
Source: MapMan bin assignment (PLAZA 5.0)

Genes assigned to this bin (6):
- DDU245G0014
- DDU245G0020
- DDU246G0001
- DDU246G0013
- DDU613G0044
- DDU689G0408

Identifier: 18.1.1.5.7
Parent bin: Protein modification > glycosylation > N-linked glycosylation > oligosaccharyl transferase (OST) complex
